Organism: Rhipicephalus pulchellus. Proteins placed by automatic annotation (unreviewed entries).

Member: glycerol-3-phosphate dehydrogenase (NAD(+)) (EC 1.1.1.8). Genes: L7MB43
  sn-glycerol 3-phosphate + NAD(+) = dihydroxyacetone phosphate + NADH + H(+) [RHEA:11092]

Pathway: alpha-glycerophosphate cycle (phospholipid metabolism) in Rhipicephalus pulchellus.
